# Arginine and proline metabolism - Bradyrhizobium betae
KEGG pathway bbet00330
Organism: Bradyrhizobium betae (Prokaryotes > Bacteria > Alphaproteobacteria > Bradyrhizobium)
Genes are placed on KEGG's reference pathway by orthology. The organism may not use every step.
Class: Metabolism > Amino acid metabolism

[Proline biosynthesis, glutamate => proline (module M00015, complete in this genome)]
Step 1: L-Glutamate => L-Glutamyl 5-phosphate. ATP + L-Glutamate <=> ADP + L-Glutamyl 5-phosphate (R00239, EC 2.7.2.11). Catalysed by glutamate 5-kinase: F8237_16455.
Step 2: L-Glutamyl 5-phosphate => L-Glutamate 5-semialdehyde. L-Glutamate 5-semialdehyde + Orthophosphate + NADP+ <=> L-Glutamyl 5-phosphate + NADPH + H+ (R03313, EC 1.2.1.41). Catalysed by glutamate-5-semialdehyde dehydrogenase: F8237_16445.
Step 3: L-Glutamate 5-semialdehyde <=> (S)-1-Pyrroline-5-carboxylate. L-Glutamate 5-semialdehyde <=> (S)-1-Pyrroline-5-carboxylate + H2O (R03314). Non-enzymatic.
Step 4: (S)-1-Pyrroline-5-carboxylate <=> L-Proline. L-Proline + NADP+ <=> (S)-1-Pyrroline-5-carboxylate + NADPH + H+ (R01251, EC 1.5.1.2). Catalysed by pyrroline-5-carboxylate reductase: F8237_09995.

[Polyamine biosynthesis, arginine => ornithine => putrescine (module M00134, complete in this genome)]
Step 1: L-Arginine => L-Ornithine. L-Arginine + H2O <=> L-Ornithine + Urea (R00551, EC 3.5.3.1). Catalysed by arginase: rocF (F8237_25670).
Step 2: L-Ornithine => Putrescine. L-Ornithine <=> Putrescine + CO2 (R00670, EC 4.1.1.17). Catalysed by ornithine decarboxylase: F8237_04145, F8237_10970.

[Proline degradation, proline => glutamate (module M00970, complete in this genome)]
Step 1: L-Proline => (S)-1-Pyrroline-5-carboxylate. L-Proline + Quinone <=> (S)-1-Pyrroline-5-carboxylate + Hydroquinone (R01253, EC 1.5.5.2). Catalysed by RHH-type transcriptional regulator, proline utilization regulon repressor / proline dehydrogenase / delta 1-pyrroline-5-carboxylate dehydrogenase: putA (F8237_09095).
Step 2: (S)-1-Pyrroline-5-carboxylate <=> L-Glutamate 5-semialdehyde. L-Glutamate 5-semialdehyde <=> (S)-1-Pyrroline-5-carboxylate + H2O (R03314). Non-enzymatic.
Step 3: L-Glutamate 5-semialdehyde => L-Glutamate. L-Glutamate 5-semialdehyde + NADP+ + H2O <=> L-Glutamate + NADPH + H+ (R13148, EC 1.2.1.88). Catalysed by RHH-type transcriptional regulator, proline utilization regulon repressor / proline dehydrogenase / delta 1-pyrroline-5-carboxylate dehydrogenase: putA.

[Proline metabolism (module M00972, partly present)]
Step 1: L-Ornithine <=> L-Glutamate 5-semialdehyde. L-Ornithine + 2-Oxoglutarate <=> L-Glutamate 5-semialdehyde + L-Glutamate (R00667, EC 2.6.1.13). Catalysed by ornithine--oxo-acid transaminase: hpnO (F8237_04980).
Step 2: L-Glutamate 5-semialdehyde <=> (S)-1-Pyrroline-5-carboxylate. L-Glutamate 5-semialdehyde <=> (S)-1-Pyrroline-5-carboxylate + H2O (R03314). Non-enzymatic.
Step 3: (S)-1-Pyrroline-5-carboxylate <=> L-Proline. L-Proline + NAD+ <=> (S)-1-Pyrroline-5-carboxylate + NADH + H+ (R01248, EC 1.5.1.2). Catalysed by pyrroline-5-carboxylate reductase: F8237_09995. Alternatively: Reaction R01251 (F8237_09995), as in step 4 of module M00015.
Step 4: L-Proline => (S)-1-Pyrroline-5-carboxylate. Reaction R01253 (putA), as in step 1 of module M00970.

[GABA biosynthesis, eukaryotes, putrescine => GABA (module M00135, partly present)]
Step 1: Putrescine => N-Acetylputrescine. Reaction R01156. No gene is listed for this step.
Step 2: N-Acetylputrescine => N4-Acetylaminobutanal. N-Acetylputrescine + H2O + Oxygen <=> N4-Acetylaminobutanal + Ammonia + Hydrogen peroxide (R04025, EC 1.4.3.4). Catalysed by monoamine oxidase: F8237_15895.
Step 3: N4-Acetylaminobutanal => 4-Acetamidobutanoate. N4-Acetylaminobutanal + NAD+ + H2O <=> 4-Acetamidobutanoate + NADH + H+ (R05050, EC 1.2.1.3). Catalysed by aldehyde dehydrogenase (NAD+): F8237_03385, F8237_05905, F8237_10680, F8237_17795.
Step 4: 4-Acetamidobutanoate => 4-Aminobutanoate. Reaction R01987. No gene is listed for this step.

[Further reactions]
* gamma-L-Glutamylputrescine => gamma-Glutamyl-gamma-aminobutyraldehyde. gamma-L-Glutamylputrescine + H2O + Oxygen <=> gamma-Glutamyl-gamma-aminobutyraldehyde + Ammonia + Hydrogen peroxide (R07415, EC 1.4.3.-). Catalysed by gamma-glutamylputrescine oxidase: F8237_22575.
* 4-Guanidinobutanamide => 4-Guanidinobutanoate. 4-Guanidinobutanamide + H2O <=> 4-Guanidinobutanoate + Ammonia (R03180, EC 3.5.1.4). Catalysed by amidase: F8237_03930, F8237_05520, F8237_09210, F8237_17105, F8237_19345, F8237_23065.
* Octopine => L-Arginine. Octopine + H2O + Acceptor <=> L-Arginine + Pyruvate + Reduced acceptor (R12707). Catalysed by octopine oxidase subunit A: F8237_20545; octopine oxidase subunit B: F8237_20535.
* Agmatine => N-Carbamoylputrescine. Agmatine + H2O <=> N-Carbamoylputrescine + Ammonia (R01416, EC 3.5.3.12). Catalysed by agmatine deiminase: F8237_17035.
* 4-Aminobutyraldehyde => 4-Aminobutanoate. 4-Aminobutyraldehyde + NADP+ + H2O <=> 4-Aminobutanoate + NADPH + H+ (R01986, EC 1.2.1.3). Catalysed by aldehyde dehydrogenase (NAD+): F8237_03385, F8237_05905, F8237_10680, F8237_17795.
* 4-Aminobutyraldehyde => 4-Aminobutanoate. 4-Aminobutyraldehyde + NAD+ + H2O <=> 4-Aminobutanoate + NADH + H+ (R02549, EC 1.2.1.3). Catalysed by aldehyde dehydrogenase (NAD+): F8237_03385, F8237_05905, F8237_10680, F8237_17795.
* Creatinine <=> Creatine. Creatinine + H2O <=> Creatine (R01884, EC 3.5.2.10). Catalysed by creatinine amidohydrolase: F8237_18045.
* Creatinine => N-Methylhydantoin. Creatinine + H2O <=> N-Methylhydantoin + Ammonia (R02922, EC 3.5.4.21). Catalysed by cytosine/creatinine deaminase: F8237_31750.
* N-Methylhydantoin <=> N-Carbamoylsarcosine. ATP + N-Methylhydantoin + 2 H2O <=> ADP + Orthophosphate + N-Carbamoylsarcosine (R03187, EC 3.5.2.14). Catalysed by N-methylhydantoinase A: F8237_20590; N-methylhydantoinase B: F8237_20595.
* L-Glutamate 5-semialdehyde => L-Glutamate. L-Glutamate 5-semialdehyde + NAD+ + H2O <=> L-Glutamate + NADH + H+ (R00245, EC 1.2.1.88). Catalysed by RHH-type transcriptional regulator, proline utilization regulon repressor / proline dehydrogenase / delta 1-pyrroline-5-carboxylate dehydrogenase: putA.
* (S)-1-Pyrroline-5-carboxylate => L-Glutamate. (S)-1-Pyrroline-5-carboxylate + NAD+ + 2 H2O <=> L-Glutamate + NADH + H+ (R00707, EC 1.2.1.88). Catalysed by RHH-type transcriptional regulator, proline utilization regulon repressor / proline dehydrogenase / delta 1-pyrroline-5-carboxylate dehydrogenase: putA.
* L-1-Pyrroline-3-hydroxy-5-carboxylate => Hydroxyproline. Hydroxyproline + NAD+ <=> L-1-Pyrroline-3-hydroxy-5-carboxylate + NADH + H+ (R03291, EC 1.5.1.2). Catalysed by pyrroline-5-carboxylate reductase: F8237_09995.
* L-1-Pyrroline-3-hydroxy-5-carboxylate => Hydroxyproline. Hydroxyproline + NADP+ <=> L-1-Pyrroline-3-hydroxy-5-carboxylate + NADPH + H+ (R03293, EC 1.5.1.2). Catalysed by pyrroline-5-carboxylate reductase: F8237_09995.
* L-4-Hydroxyglutamate semialdehyde => L-erythro-4-Hydroxyglutamate. L-erythro-4-Hydroxyglutamate + NADH + H+ <=> L-4-Hydroxyglutamate semialdehyde + NAD+ + H2O (R05051, EC 1.2.1.88). Catalysed by RHH-type transcriptional regulator, proline utilization regulon repressor / proline dehydrogenase / delta 1-pyrroline-5-carboxylate dehydrogenase: putA.
* L-erythro-4-Hydroxyglutamate => (4R)-4-Hydroxy-2-oxoglutarate. L-erythro-4-Hydroxyglutamate + 2-Oxoglutarate <=> (4R)-4-Hydroxy-2-oxoglutarate + L-Glutamate (R05052, EC 2.6.1.1). Catalysed by aspartate aminotransferase: F8237_09730, F8237_22650.
* L-erythro-4-Hydroxyglutamate => (4R)-4-Hydroxy-2-oxoglutarate. D-Aspartate + (4R)-4-Hydroxy-2-oxoglutarate <=> Oxaloacetate + L-erythro-4-Hydroxyglutamate (R05053, EC 2.6.1.21). Catalysed by D-alanine transaminase: F8237_10630.
* L-1-Pyrroline-3-hydroxy-5-carboxylate => L-erythro-4-Hydroxyglutamate. L-1-Pyrroline-3-hydroxy-5-carboxylate + NAD+ + 2 H2O <=> L-erythro-4-Hydroxyglutamate + NADH + H+ (R04444, EC 1.2.1.88). Catalysed by RHH-type transcriptional regulator, proline utilization regulon repressor / proline dehydrogenase / delta 1-pyrroline-5-carboxylate dehydrogenase: putA.
* L-1-Pyrroline-3-hydroxy-5-carboxylate => L-erythro-4-Hydroxyglutamate. L-1-Pyrroline-3-hydroxy-5-carboxylate + NADP+ + 2 H2O <=> L-erythro-4-Hydroxyglutamate + NADPH + H+ (R04445, EC 1.2.1.88). Catalysed by RHH-type transcriptional regulator, proline utilization regulon repressor / proline dehydrogenase / delta 1-pyrroline-5-carboxylate dehydrogenase: putA.
* Peptide => L-Proline. Peptide + H2O <=> L-Proline + Peptide (R00135, EC 3.4.11.5). Catalysed by proline iminopeptidase: pip (F8237_23030).

[Modules complete in this genome]
* Polyamine biosynthesis, arginine => ornithine => putrescine (M00134)
* Proline biosynthesis, glutamate => proline (M00015)
* Proline degradation, proline => glutamate (M00970)
